Organism: Brassica rapa
Source: MapMan bin assignment (PLAZA 5.0)

Aminotransferase (13):
BraA06t23889Z, BraA08t35333Z, BraA06t23888Z, BraA08t32369Z, BraA03t13292Z, BraA06t24893Z, BraA05t21834Z, BraA08t32368Z, BraA09t41864Z, BraA08t35332Z, BraA01t02371Z, BraA02t06399Z, BraA06t23545Z

Alpha-keto dehydrogenase complex (6):
BraA03t09752Z, BraA08t32118Z, BraA06t24842Z, BraA03t12671Z, BraA06t23678Z, BraA05t22076Z

Isovaleryl-CoA-dehydrogenase (1):
BraA06t25232Z

3-hydroxyisobutyryl-CoA hydrolase (6):
BraA02t09380Z BraA04t17786Z BraA05t20511Z BraA05t20513Z BraA07t30154Z BraA08t33804Z

Leucine (4):
BraA03t11896Z, BraA07t29507Z, BraA08t33679Z, BraA09t42171Z

Valine (2):
BraA08t33519Z BraA09t36690Z

Isoleucine (1):
BraA08t33519Z

Acyl-CoA dehydrogenase oxidation (3):
BraA05t19361Z, BraA09t37652Z, BraA08t32341Z

MapMan bin: Amino acid metabolism > degradation > branched-chain amino acid
Identifier: 4.2.7
Parent bin: Amino acid metabolism > degradation
Child terms with annotated genes: Amino acid metabolism > degradation > branched-chain amino acid > branched-chain aminotransferase (BCAT) (13); Amino acid metabolism > degradation > branched-chain amino acid > branched-chain alpha-keto acid dehydrogenase complex (6); Amino acid metabolism > degradation > branched-chain amino acid > isovaleryl-CoA-dehydrogenase (IVDH) (1); Amino acid metabolism > degradation > branched-chain amino acid > 3-hydroxyisobutyryl-CoA hydrolase (CHY) (6); Amino acid metabolism > degradation > branched-chain amino acid > leucine (4); Amino acid metabolism > degradation > branched-chain amino acid > valine (2); Amino acid metabolism > degradation > branched-chain amino acid > isoleucine (1); Amino acid metabolism > degradation > branched-chain amino acid > acyl-CoA dehydrogenase oxidation (3)
